TCA cycle in Iodobacter ciconiae H11R3

Genome GCF_003952345.1 (Betaproteobacteria); 12 of 16 orthologous groups present.

- GltA, Citrate synthase (COG0372; EC 2.3.3.16): EJO50_RS03445 (WP_125971618.1, 428 aa)
  oxaloacetate + acetyl-CoA + H2O = citrate + CoA + H(+)
- AcnB, Aconitase B (COG1049; EC 4.2.1.3): EJO50_RS06550 (WP_125976339.1, 857 aa)
  citrate = D-threo-isocitrate
- Icd, Isocitrate dehydrogenase (COG0538; EC 1.1.1.42): EJO50_RS11155 (WP_125974201.1, 407 aa)
  D-threo-isocitrate + NADP(+) = 2-oxoglutarate + CO2 + NADPH
- LeuB, Isocitrate dehydrogenase (COG0473; EC 1.1.1.42): EJO50_RS05340 (WP_206434499.1, 356 aa)
  D-threo-isocitrate + NADP(+) = 2-oxoglutarate + CO2 + NADPH
- SucA, 2-oxoglutarate dehydrogenase complex, dehydrogenase (E1) component (COG0567; EC 1.2.4.2): EJO50_RS03450 (WP_125976255.1, 937 aa)
  N(6)-[(R)-lipoyl]-L-lysyl-[protein] + 2-oxoglutarate + H(+) = N(6)-[(R)-S(8)-succinyldihydrolipoyl]-L-lysyl-[protein] + CO2
- SucD, Succinyl-CoA synthetase, alpha subunit (COG0074; EC 6.2.1.5): EJO50_RS03470 (WP_099398215.1, 294 aa)
  succinate + ATP + CoA = succinyl-CoA + ADP + phosphate
- SucC, Succinyl-CoA synthetase, beta subunit (COG0045; EC 6.2.1.5): EJO50_RS03465 (WP_125971623.1, 389 aa)
  succinate + ATP + CoA = succinyl-CoA + ADP + phosphate
- SdhA, Succinate dehydrogenase, flavoprotein subunit (COG1053; EC 1.3.5.1): EJO50_RS03430 (WP_125971613.1, 587 aa), EJO50_RS07700 (WP_125973017.1, 592 aa)
  a quinone + succinate = fumarate + a quinol
- SdhB/FrdB, Succinate dehydrogenase, Fe-S protein subunit (COG0479; EC 1.3.5.1): EJO50_RS03435 (WP_308418415.1, 231 aa), EJO50_RS07695 (WP_125973015.1, 250 aa)
  a quinone + succinate = fumarate + a quinol
- TtdA, Fumarate hydratase class I, N-terminal domain (COG1951; EC 4.2.1.2): EJO50_RS04120 (WP_125971751.1, 505 aa)
  (S)-malate = fumarate + H2O
- FumA, Fumarate hydratase class I, C-terminal domain (COG1838; EC 4.2.1.2): EJO50_RS04120 (WP_125971751.1, 505 aa)
  (S)-malate = fumarate + H2O
- Mdh, Malate dehydrogenase (COG0039; EC 1.1.1.37): EJO50_RS03410 (WP_125971606.1, 326 aa)
  (S)-malate + NAD(+) = oxaloacetate + NADH + H(+)
Not found in this genome: AcnA (COG1048), IcdM (COG2838), FumC (COG0114), AllD (COG2055)
